UMP biosynthesis via de novo pathway in Immundisolibacter cernigliae

Class: Pyrimidine metabolism. Proteins placed by automatic annotation (unreviewed entries).

Sub-pathway: (S)-dihydroorotate from bicarbonate
Step 1 of 3: carbamoyl-phosphate synthase (glutamine-hydrolyzing) (EC 6.3.5.5); carbamoyl-phosphate synthase (ammonia) (EC 6.3.4.16). Genes: carB (PG2T_03360, A0A1B1YRE2)
  hydrogencarbonate + L-glutamine + 2 ATP + H2O = carbamoyl phosphate + L-glutamate + 2 ADP + phosphate + 2 H(+) [RHEA:18633]
  hydrogencarbonate + NH4(+) + 2 ATP = carbamoyl phosphate + 2 ADP + phosphate + 2 H(+) [RHEA:18029]
Step 2 of 3: aspartate carbamoyltransferase (EC 2.1.3.2). Genes: pyrB (PG2T_08885, A0A1B1YXT6)
  carbamoyl phosphate + L-aspartate = N-carbamoyl-L-aspartate + phosphate + H(+) [RHEA:20013]
Step 3 of 3: dihydroorotase (EC 3.5.2.3). Genes: pyrC (PG2T_11990, A0A1B1YY14)
  (S)-dihydroorotate + H2O = N-carbamoyl-L-aspartate + H(+) [RHEA:24296]

Sub-pathway: UMP from orotate
Step 1 of 2: orotate phosphoribosyltransferase (EC 2.4.2.10). Genes: pyrE (PG2T_10545, A0A1B1YV20)
  orotidine 5'-phosphate + diphosphate = orotate + 5-phospho-alpha-D-ribose 1-diphosphate [RHEA:10380]
Step 2 of 2: orotidine-5'-phosphate decarboxylase (EC 4.1.1.23). Genes: pyrF (PG2T_12970, A0A1B1YY03)
  orotidine 5'-phosphate + H(+) = UMP + CO2 [RHEA:11596]

Not placed at a step:
Member. Genes: pyrD (PG2T_02870, A0A1B1YR36)
  (S)-dihydroorotate + A = orotate + AH2 [RHEA:18073]
Other members. Genes: PG2T_06905 (A0A1B1YTC9)
